Organism: Solanum lycopersicum
Source: MapMan bin assignment (MapMan store resource 539)

Classical (2):
LOC101248586 LOC101261479

Subgroup 2 (1):
- Solyc11g067060

Subgroup 3 (1):
LOC101248465

Atypical (5):
- LOC101249420 (inositol diphosphatase DSP1)
- LOC101256867 (inositol diphosphatase DSP3)
- Solyc05g052770
- Solyc05g055740
- Solyc07g049560

MapMan bin: Protein modification > phosphorylation > protein tyrosine phosphatase (PTP) superfamily
Identifier: 18.4.24
Parent bin: Protein modification > phosphorylation
Child terms with annotated genes: Protein modification > phosphorylation > protein tyrosine phosphatase (PTP) superfamily > classical PTP phosphatase (2); Protein modification > phosphorylation > protein tyrosine phosphatase (PTP) superfamily > PTP phosphatase (LMW) (1); Protein modification > phosphorylation > protein tyrosine phosphatase (PTP) superfamily > PTP phosphatase (SSU72) (1); Protein modification > phosphorylation > protein tyrosine phosphatase (PTP) superfamily > atypical PTP phosphatase (PFA-DSP) (5)
